Pathway: Pantothenate and CoA biosynthesis - Zhouia spongiae
KEGG pathway zsp00770
Organism: Zhouia spongiae (Prokaryotes > Bacteria > Bacteroidota > Zhouia)
The steps and any description are KEGG's general ones. This genome's genes are matched to them by orthology.
Class: Metabolism > Metabolism of cofactors and vitamins

[Pantothenate biosynthesis, valine/L-aspartate => pantothenate (module M00119, complete in this genome)]
1. L-Valine <=> 3-Methyl-2-oxobutanoic acid. L-Valine + 2-Oxoglutarate <=> 3-Methyl-2-oxobutanoic acid + L-Glutamate (R01214, EC 2.6.1.42). Catalysed by branched-chain amino acid aminotransferase: MQE36_09770, MQE36_11860.
2. 3-Methyl-2-oxobutanoic acid => 2-Dehydropantoate. 5,10-Methylenetetrahydrofolate + 3-Methyl-2-oxobutanoic acid + H2O <=> Tetrahydrofolate + 2-Dehydropantoate (R01226, EC 2.1.2.11). Catalysed by 3-methyl-2-oxobutanoate hydroxymethyltransferase: panB (MQE36_12700).
3. 2-Dehydropantoate <=> (R)-Pantoate. (R)-Pantoate + NADP+ <=> 2-Dehydropantoate + NADPH + H+ (R02472, EC 1.1.1.169). Catalysed by 2-dehydropantoate 2-reductase: MQE36_03925.
4. New starting compound: L-Aspartate => beta-Alanine. L-Aspartate <=> beta-Alanine + CO2 (R00489, EC 4.1.1.11). Catalysed by aspartate 1-decarboxylase: MQE36_06465.
5. (R)-Pantoate + beta-Alanine => Pantothenate. ATP + (R)-Pantoate + beta-Alanine <=> AMP + Diphosphate + Pantothenate (R02473, EC 6.3.2.1). Catalysed by pantoate--beta-alanine ligase: panC (MQE36_06470).

[Coenzyme A biosynthesis, pantothenate => CoA (module M00120, complete in this genome)]
1. Pantothenate => D-4'-Phosphopantothenate. ATP + Pantothenate <=> ADP + D-4'-Phosphopantothenate (R03018, EC 2.7.1.33). Catalysed by type III pantothenate kinase: MQE36_07325.
2. D-4'-Phosphopantothenate => (R)-4'-Phosphopantothenoyl-L-cysteine. CTP + D-4'-Phosphopantothenate + L-Cysteine <=> CMP + Diphosphate + (R)-4'-Phosphopantothenoyl-L-cysteine (R04231, EC 6.3.2.5). Catalysed by phosphopantothenoylcysteine decarboxylase / phosphopantothenate---cysteine ligase: coaBC (MQE36_14200).
3. (R)-4'-Phosphopantothenoyl-L-cysteine => Pantetheine 4'-phosphate. (R)-4'-Phosphopantothenoyl-L-cysteine <=> Pantetheine 4'-phosphate + CO2 (R03269, EC 4.1.1.36). Catalysed by phosphopantothenoylcysteine decarboxylase / phosphopantothenate---cysteine ligase: coaBC.
4. Pantetheine 4'-phosphate <=> Dephospho-CoA. ATP + Pantetheine 4'-phosphate <=> Diphosphate + Dephospho-CoA (R03035, EC 2.7.7.3). Catalysed by pantetheine-phosphate adenylyltransferase: coaD (MQE36_01160).
5. Dephospho-CoA => CoA. ATP + Dephospho-CoA <=> ADP + CoA (R00130, EC 2.7.1.24). Catalysed by dephospho-CoA kinase: coaE (MQE36_14170).

[Further reactions]
  3-Aminopropanal => beta-Alanine. 3-Aminopropanal + NAD+ + H2O <=> beta-Alanine + NADH + H+ (R00904, EC 1.2.1.3). Catalysed by aldehyde dehydrogenase (NAD+): MQE36_05500.
  CoA + Apo-[acyl-carrier protein] => Acyl-carrier protein + Adenosine 3',5'-bisphosphate. CoA + Apo-[acyl-carrier protein] <=> Adenosine 3',5'-bisphosphate + Acyl-carrier protein (R01625, EC 2.7.8.-). Catalysed by 4'-phosphopantetheinyl transferase: MQE36_14555.
  Acyl-carrier protein => Pantetheine 4'-phosphate + Apo-[acyl-carrier protein]. Acyl-carrier protein + H2O <=> Pantetheine 4'-phosphate + Apo-[acyl-carrier protein] (R01623, EC 3.1.4.14). Catalysed by acyl carrier protein phosphodiesterase: MQE36_13525.
  Pyruvate => (S)-2-Acetolactate. (S)-2-Acetolactate + CO2 <=> 2 Pyruvate (R00226, EC 2.2.1.6). Catalysed by acetolactate synthase I/II/III large subunit: ilvB (MQE36_14345); acetolactate synthase I/III small subunit: ilvN (MQE36_14340).
  (S)-2-Acetolactate => (R)-2,3-Dihydroxy-3-methylbutanoate. (R)-2,3-Dihydroxy-3-methylbutanoate + NADP+ <=> (S)-2-Acetolactate + NADPH + H+ (R04439, EC 1.1.1.86). Catalysed by ketol-acid reductoisomerase: ilvC (MQE36_14335).
  (R)-2,3-Dihydroxy-3-methylbutanoate => 3-Methyl-2-oxobutanoic acid. (R)-2,3-Dihydroxy-3-methylbutanoate <=> 3-Methyl-2-oxobutanoic acid + H2O (R04441, EC 4.2.1.9). Catalysed by dihydroxy-acid dehydratase: ilvD (MQE36_14350).
  Pantetheine => Pantetheine 4'-phosphate. ATP + Pantetheine <=> ADP + Pantetheine 4'-phosphate (R02971, EC 2.7.1.33). Catalysed by type III pantothenate kinase: MQE36_07325.
  N-((R)-Pantothenoyl)-L-cysteine => (R)-4'-Phosphopantothenoyl-L-cysteine. ATP + N-((R)-Pantothenoyl)-L-cysteine <=> ADP + (R)-4'-Phosphopantothenoyl-L-cysteine (R04391, EC 2.7.1.33). Catalysed by type III pantothenate kinase: MQE36_07325.

[Modules complete in this genome]
  Valine/isoleucine biosynthesis, pyruvate => valine / 2-oxobutanoate => isoleucine (M00019)
  Pantothenate biosynthesis, valine/L-aspartate => pantothenate (M00119)
  Coenzyme A biosynthesis, pantothenate => CoA (M00120)
